A KEGG organism pathway
Organism: Heterocephalus glaber (naked mole-rat) (Eukaryotes > Animals > Mammals > Rodents)
Projected from a reference pathway through KEGG orthologs, so not all of it need apply to this organism.

[Genes]
* Cftr (101709472): cystic fibrosis transmembrane conductance regulator [K05031; EC 5.6.1.6]
* Abcc8 (101705546): ATP-binding cassette subfamily C (CFTR/MRP) member 8 [K05032]
* Abcc9 (101698079): ATP binding cassette subfamily C member 9 [K05033]
* Abca1 (101704546): ATP-binding cassette, subfamily A (ABC1), member 1 [K05641]
* Abca2 (101697102): ATP binding cassette subfamily A member 2 [K05642]
* Abca3 (101704653): ATP-binding cassette, subfamily A (ABC1), member 3 [K05643]
* Abca4 (101725111): ATP-binding cassette, subfamily A (ABC1), member 4 [K05644]
* Abca7 (101721589): ATP-binding cassette, subfamily A (ABC1), member 7 [K05645]
* Abca12 (101720431): ATP-binding cassette, subfamily A (ABC1), member 12 [K05646]
* Abca13 (101701781): ATP binding cassette, subfamily A (ABC1), member 13 [K05647]
* Abca5 (101702654): ATP-binding cassette, subfamily A (ABC1), member 5 [K05648]
* Abca6 (101724434): ATP-binding cassette, subfamily A (ABC1), member 6 [K05649]
* Abca8 (101702319): ATP-binding cassette, subfamily A (ABC1), member 8 [K05650]
* Abca9 (101724076): ATP-binding cassette, subfamily A (ABC1), member 9 [K05651]
* Tap1 (101711399): antigen peptide transporter 1 [K05653; EC 7.4.2.14]
* Tap2 (101703007): transporter 2, ATP binding cassette subfamily B member [K05654; EC 7.4.2.14]
* Abcb8 (101709440): ATP-binding cassette, subfamily B (MDR/TAP), member 8 [K05655]
* Abcb9 (101716118): ATP binding cassette subfamily B member 9 [K05656]
* Abcb10 (101711816): ATP-binding cassette, subfamily B (MDR/TAP), member 10 [K05657]
* Abcb1 (101702843): ATP binding cassette subfamily B member 1 [K05658; EC 7.6.2.2]
* LOC101705543 (101705543): multidrug resistance protein 1-like [K05658; EC 7.6.2.2]
* LOC101713196 (101713196): multidrug resistance protein 1 [K05658; EC 7.6.2.2]
* Abcb4 (101717251): ATP binding cassette subfamily B member 4 [K05659; EC 7.6.2.2]
* Abcb5 (101705838): ATP-binding cassette, subfamily B (MDR/TAP), member 5 [K05660]
* Abcb6 (101723206): ATP-binding cassette, subfamily B (MDR/TAP), member 6 [K05661]
* Abcb7 (101721701): ATP-binding cassette, subfamily B (MDR/TAP), member 7 [K05662]
* Abcb11 (101716542): ATP binding cassette subfamily B member 11 [K05664]
* Abcc1 (101725452): ATP binding cassette subfamily C member 1 [K05665; EC 7.6.2.3]
* Abcc2 (101716089): ATP-binding cassette, subfamily C (CFTR/MRP), member 2 [K05666]
* Abcc3 (101717930): ATP-binding cassette, subfamily C (CFTR/MRP), member 3 [K05667]
* Abcc5 (101718472): ATP-binding cassette, subfamily C (CFTR/MRP), member 5 [K05668]
* Abcc6 (101724003): ATP-binding cassette, subfamily C (CFTR/MRP), member 6 [K05669]
* Abcc12 (101707736): ATP-binding cassette, subfamily C (CFTR/MRP), member 12 [K05672]
* Abcc4 (101705542): ATP-binding cassette, subfamily C (CFTR/MRP), member 4 [K05673]
* Abcc10 (101712479): ATP-binding cassette, subfamily C (CFTR/MRP), member 10 [K05674]
* Abcd1 (101720585): ATP binding cassette subfamily D member 1 [K05675; EC 7.6.2.4]
* Abcd2 (101706287): ATP binding cassette subfamily D member 2 [K05676; EC 7.6.2.4]
* Abcd3 (101702609): ATP binding cassette subfamily D member 3 [K05677; EC 7.6.2.4]
* Abcd4 (101701894): ATP binding cassette subfamily D member 4 [K05678; EC 7.6.2.8]
* Abcg1 (101711124): ATP-binding cassette, subfamily G (WHITE), member 1 [K05679]
* Abcg4 (101705957): ATP-binding cassette, subfamily G (WHITE), member 4 [K05680]
* 101721350: ATP-binding cassette sub-family G member 2-like [K05681]
* 101721703: ATP-binding cassette sub-family G member 2 [K05681]
* 101722877: ATP-binding cassette sub-family G member 2 [K05681]
* 101723225: ATP-binding cassette sub-family G member 2-like [K05681]
* Abcg5 (101721545): ATP-binding cassette, subfamily G (WHITE), member 5 (sterolin 1) [K05683]
* Abcg8 (101723060): ATP-binding cassette, subfamily G (WHITE), member 8 (sterolin 2) [K05684]
* Defb1 (101713234): defensin beta 1 [K23125]

Name of this pathway: ABC transporters - Heterocephalus glaber (naked mole-rat)
KEGG pathway hgl02010
Class: Environmental Information Processing > Membrane transport
